Organism: Campylobacter novaezeelandiae. Proteins placed by automatic annotation (unreviewed entries).

Sub-pathway: isopentenyl diphosphate from 1-deoxy-D-xylulose 5-phosphate
Step 1 of 6: 1-deoxy-D-xylulose-5-phosphate reductoisomerase (EC 1.1.1.267). Genes: dxr (DU473_06100, A0A4Q9JTF4)
  2-C-methyl-D-erythritol 4-phosphate + NADP(+) = 1-deoxy-D-xylulose 5-phosphate + NADPH + H(+) [RHEA:13717]
Step 4 of 6: 2-C-methyl-D-erythritol 2,4-cyclodiphosphate synthase (EC 4.6.1.12); 2-C-methyl-D-erythritol 4-phosphate cytidylyltransferase (EC 2.7.7.60). Genes: ispDF (DU473_03935, A0A4Q9JUS4)
  4-CDP-2-C-methyl-D-erythritol 2-phosphate = 2-C-methyl-D-erythritol 2,4-cyclic diphosphate + CMP [RHEA:23864]
  2-C-methyl-D-erythritol 4-phosphate + CTP + H(+) = 4-CDP-2-C-methyl-D-erythritol + diphosphate [RHEA:13429]
Step 5 of 6: (E)-4-hydroxy-3-methylbut-2-enyl-diphosphate synthase (flavodoxin) (EC 1.17.7.3). Genes: ispG (DU473_05375, A0A4Q9JTJ7)
  (2E)-4-hydroxy-3-methylbut-2-enyl diphosphate + oxidized [flavodoxin] + H2O + 2 H(+) = 2-C-methyl-D-erythritol 2,4-cyclic diphosphate + reduced [flavodoxin] [RHEA:43604]
Step 6 of 6: 4-hydroxy-3-methylbut-2-enyl diphosphate reductase (EC 1.17.7.4). Genes: ispH (DU473_03780, A0A4Q9JUQ6)
  dimethylallyl diphosphate + 2 oxidized [2Fe-2S]-[ferredoxin] + H2O = (2E)-4-hydroxy-3-methylbut-2-enyl diphosphate + 2 reduced [2Fe-2S]-[ferredoxin] + 2 H(+) [RHEA:24825]
  isopentenyl diphosphate + 2 oxidized [2Fe-2S]-[ferredoxin] + H2O = (2E)-4-hydroxy-3-methylbut-2-enyl diphosphate + 2 reduced [2Fe-2S]-[ferredoxin] + 2 H(+) [RHEA:24488]

Pathway: isopentenyl diphosphate biosynthesis via DXP pathway (isoprenoid biosynthesis) in Campylobacter novaezeelandiae.
